Organism: Medicago truncatula
Source: MapMan bin assignment (PLAZA 5.0)

Genes assigned to this bin (1):
- Medtr5g075450

MapMan bin: Secondary metabolism > phenolics > p-coumaroyl-CoA biosynthesis > cinnamate 4-hydroxylase (C4H)
Identifier: 9.2.1.2
Parent bin: Secondary metabolism > phenolics > p-coumaroyl-CoA biosynthesis
